Organism: Dactylellina haptotyla CBS 200.50. Proteins placed by automatic annotation (unreviewed entries).

Sub-pathway: (R)-pantoate from 3-methyl-2-oxobutanoate
Step 1 of 2: 3-methyl-2-oxobutanoate hydroxymethyltransferase (EC 2.1.2.11). Genes: H072_11502 (S8A1T1)
  (6R)-5,10-methylene-5,6,7,8-tetrahydrofolate + 3-methyl-2-oxobutanoate + H2O = 2-dehydropantoate + (6S)-5,6,7,8-tetrahydrofolate [RHEA:11824]

Sub-pathway: (R)-pantothenate from (R)-pantoate and beta-alanine
Step 1 of 1: pantoate--beta-alanine ligase (AMP-forming) (EC 6.3.2.1). Genes: H072_6483 (S8A9Z2)
  (R)-pantoate + beta-alanine + ATP = (R)-pantothenate + AMP + diphosphate + H(+) [RHEA:10912]

Pathway: (R)-pantothenate biosynthesis (cofactor biosynthesis) in Dactylellina haptotyla CBS 200.50.
